Organism: Panicum hallii
Source: MapMan bin assignment (PLAZA 5.0)

Genes assigned to this bin (3):
- Pahal.5G430100
- Pahal.9G528200
- Pahal.6G043000

MapMan bin: Phytohormone action > auxin > perception and signal transduction > transcriptional co-repressor (TPL/TPR)
Identifier: 11.2.2.3
Parent bin: Phytohormone action > auxin > perception and signal transduction
